A KEGG organism pathway
Organism: Pyrococcus furiosus DSM 3638 (Prokaryotes > Archaea > Methanobacteriota > Pyrococcus)
Projected from a reference pathway through KEGG orthologs, so not all of it need apply to this organism.

Reaction sequence 1 (genes listed for only part of it):
1) D-Glucose 1-phosphate => UDP-glucose. UTP + D-Glucose 1-phosphate <=> Diphosphate + UDP-glucose (R00289, EC 2.7.7.9). Catalysed by UTP--glucose-1-phosphate uridylyltransferase: PF0770, PF1356.
2) UDP-glucose => Amylose. UDP-glucose + Amylose <=> UDP + Amylose (R00292, EC 2.4.1.242). Catalysed by glycogen synthase: PF2044.
3) From the substrate of step 1: D-Glucose 1-phosphate => ADP-glucose. Reaction R00948. No gene is listed for this step.
4) ADP-glucose => Amylose. ADP-glucose + Amylose <=> ADP + Amylose (R02421, EC 2.4.1.242). Catalysed by glycogen synthase: PF2044.
5) Amylose <=> Starch (R02110, EC 2.4.1.18). Catalysed by 1,4-alpha-glucan branching enzyme: PF1393.

Reaction sequence 2:
1) Starch => D-Glucose 1-phosphate. Starch + Orthophosphate <=> Amylose + D-Glucose 1-phosphate (R02111, EC 2.4.1.1). Catalysed by glycogen phosphorylase: PF1535; 4-alpha-glucanotransferase: PF0272.
2) D-Glucose 1-phosphate <=> D-Glucose 6-phosphate (R08639, EC 5.4.2.2). Catalysed by phosphomannomutase / phosphoglucomutase: PF0588.

Further reactions:
* D-Glucose + ADP-glucose => alpha,alpha-Trehalose. ADP-glucose + D-Glucose <=> alpha,alpha-Trehalose + ADP (R08946, EC 2.4.1.245). Catalysed by trehalose synthase: PF1742.
* D-Glucose + UDP-glucose => alpha,alpha-Trehalose. UDP-glucose + D-Glucose <=> alpha,alpha-Trehalose + UDP (R11306, EC 2.4.1.245). Catalysed by trehalose synthase: PF1742.
* D-Glucose 6-phosphate <=> D-Fructose 6-phosphate (R00771, EC 5.3.1.9). Catalysed by glucose-6-phosphate isomerase, archaeal: PF0196.
* Cellobiose => D-Glucose. Cellobiose + H2O <=> 2 D-Glucose (R00306, EC 3.2.1.21). Catalysed by beta-glucosidase: PF0442.
* Cellodextrin => Cellobiose + D-Glucose. Cellodextrin + (n-2) H2O <=> (n-2) D-Glucose + Cellobiose (R02887, EC 3.2.1.21). Catalysed by beta-glucosidase: PF0442.
* Starch <=> Dextrin + Maltose (R02112, EC 3.2.1.1, 3.2.1.133). Catalysed by alpha-amylase: PF0477; cyclomaltodextrinase / maltogenic alpha-amylase / neopullulanase: PF1939.
* Maltose => D-Glucose + Amylose. Amylose + n D-Glucose <=> n Maltose (R05196, EC 2.4.1.25). Catalysed by 4-alpha-glucanotransferase: PF0272.
* Starch <=> Cyclomaltodextrin (R11260, EC 2.4.1.19). Catalysed by cyclomaltodextrin glucanotransferase: PF0478.
* Cyclomaltodextrin => Maltodextrin. Cyclomaltodextrin + H2O <=> Maltodextrin (R03122, EC 3.2.1.54). Catalysed by cyclomaltodextrinase / maltogenic alpha-amylase / neopullulanase: PF1939.
* Maltodextrin => Maltose. Maltodextrin + H2O <=> Maltose (R11262, EC 3.2.1.1, 3.2.1.133). Catalysed by alpha-amylase: PF0477; cyclomaltodextrinase / maltogenic alpha-amylase / neopullulanase: PF1939.
* D-Fructose => D-Fructose 6-phosphate. ATP + D-Fructose <=> ADP + D-Fructose 6-phosphate (R00760, EC 2.7.1.4). Catalysed by fructokinase: PF1458, PF1738.
* beta-D-Glucoside => D-Glucose. beta-D-Glucoside + H2O <=> D-Glucose + ROH (R03527, EC 3.2.1.21). Catalysed by beta-glucosidase: PF0442.

Name of this pathway: Starch and sucrose metabolism - Pyrococcus furiosus DSM 3638
KEGG pathway pfu00500
Class: Metabolism > Carbohydrate metabolism

Modules complete in this genome:
* Glycogen biosynthesis, glucose-1P => glycogen/starch (M00854)
